# Two-component system - Thermococcus litoralis
KEGG pathway tlt02020
Organism: Thermococcus litoralis (Prokaryotes > Archaea > Methanobacteriota > Thermococcus)
The steps and any description are KEGG's general ones. This genome's genes are matched to them by orthology.
Class: Environmental Information Processing > Signal transduction

Two-component signal transduction systems enable bacteria to sense, respond, and adapt to changes in their environment or in their intracellular state. Each two-component system consists of a sensor protein-histidine kinase (HK) and a response regulator (RR). In the prototypical two-component pathway, the sensor HK phosphorylates its own conserved His residue in response to a signal(s) in the environment. Subsequently, the phosphoryl group of HK is transferred onto a specific Asp residue on the RR. The activated RR can then effect changes in cellular physiology, often by regulating gene expression. Two-component pathways thus often enable cells to sense and respond to stimuli by inducing changes in transcription.

## Interactions and regulation (reference wiring, genes placed by orthology)
- Key: -> activation, -| inhibition, => induced expression, =| repressed expression, --- binding, -+- dissociation, ..> indirect effect, -/- lost interaction, ... state change.
- the complex of OCC_10424 [cheA] + OCC_09756 [mcp]/OCC_10449 [mcp] + OCC_10404 [cheW] -> OCC_10414 [cheY]; OCC_10419 [cheB] (phosphorylation)
- OCC_10419 [cheB] -| OCC_09756 [mcp]/OCC_10449 [mcp] (demethylation)
- OCC_10409 [cheR] -> OCC_09756 [mcp]/OCC_10449 [mcp] (methylation)

## Genes
- OCC_10604: alkaline phosphatase [K01077; EC 3.1.3.1]
- OCC_10599: phosphate-binding protein [K02040]
- OCC_03497: hypothetical protein [K07793]
- OCC_09154: hypothetical protein [K07793]
- OCC_03502: hypothetical protein [K07794]
- OCC_03512: hypothetical protein [K07795]
- OCC_04797: apo-citrate lyase phosphoribosyl-dephospho-CoA transferase [K05966; EC 2.4.2.52]
- OCC_06966: NAD-dependent malic enzyme 4 [K00027; EC 1.1.1.38]
- OCC_00110: nitrogen regulatory protein P-II [K04751]
- OCC_12941: glutamine synthetase [K01915; EC 6.3.1.2]
- OCC_11080: acetyl-CoA acetyltransferase [K00626; EC 2.3.1.9]
- OCC_10409: chemotaxis protein [K00575; EC 2.1.1.80]
- OCC_09756: hypothetical protein [K03406]
- OCC_10449: methyl-accepting chemotaxis protein [K03406]
- OCC_10404: chemotaxis protein CheW [K03408]
- OCC_10424: histidine kinase [K03407; EC 2.7.13.3]
- OCC_10414: chemotaxis protein CheY [K03413]
- OCC_10419: chemotaxis protein CheY [K03412; EC 3.1.1.61, 3.5.1.44]
- OCC_01017: C4-dicarboxylate ABC transporter substrate-binding protein [K11688]
- OCC_01012: C4-dicarboxylate ABC transporter permease [K11689]
- OCC_14395: hypothetical protein [K11690]
- OCC_01734: UDP-N-acetylglucosamine 2-epimerase [K01791; EC 5.1.3.14]
- OCC_01729: NDP-sugar dehydrogenase [K02472; EC 1.1.1.336]
